KBase model GCF_000022365.1: Alanine, aspartate and glutamate metabolism
Organism: Thermococcus gammatolerans EJ3
7 reactions and 10 genes.
The model file names no subsystems; reactions are grouped by the subsystem or pathway that their identifiers have in BiGG, VMH, KEGG or MetaCyc, so a group may be only a fragment of its pathway.

reaction | equation | compartment | EC | gene rule | PMID
L-Aspartic acid:oxygen oxidoreductase (deaminating) | H2O + O2 + L-Aspartate → NH3 + H2O2 + Oxaloacetate | cytosol | 1.4.3.16, 1.4.3.2 | TGAM_RS03155 | -
L-Aspartate:2-oxoglutarate aminotransferase | 2-Oxoglutarate + L-Aspartate ⇌ L-Glutamate + Oxaloacetate | cytosol | 2.6.1.1 | TGAM_RS09305 and TGAM_RS08050 and TGAM_RS06745 | -
L-glutamine:D-fructose-6-phosphate isomerase (deaminating) | L-Glutamine + D-fructose-6-phosphate ⇌ L-Glutamate + D-Glucosamine phosphate | cytosol | 2.6.1.16 | glmS [TGAM_RS04775] | -
L-Glutamate:ammonia ligase (ADP-forming) | ATP + NH3 + L-Glutamate → ADP + Phosphate + L-Glutamine + H+ | cytosol | 6.3.1.2 | glnA [TGAM_RS01715] | -
L-aspartate:L-glutamine amido-ligase (AMP-forming) | H2O + ATP + L-Aspartate + L-Glutamine → PPi + AMP + L-Glutamate + 2 H+ + L-Asparagine | cytosol | 6.3.5.4 | asnB [TGAM_RS09820] and asnB [TGAM_RS00010] | -
L-Glutamate:NADP+ oxidoreductase (transaminating) | NADP + 2 L-Glutamate ⇌ NADPH + 2-Oxoglutarate + L-Glutamine + H+ | cytosol | 1.4.1.13 | TGAM_RS05185 and TGAM_RS00355 and TGAM_RS04215 | -
L-Alanine:2-oxoglutarate aminotransferase | Pyruvate + L-Glutamate → 2-Oxoglutarate + L-Alanine | cytosol | 2.6.1.2 | - | -